EMBL GEMs Magnetospirillum marisnigri SP 1: Central Metabolism
Organism: Magnetospirillum marisnigri SP 1
3 reactions and 4 genes.
The model file names no subsystems; reactions are grouped by the subsystem or pathway that their identifiers have in BiGG, VMH, KEGG or MetaCyc, so a group may be only a fragment of its pathway.

1. Inositol 2-dehydrogenase, EC 1.1.1.18
   Myo-Inositol + NAD+ -> H+ + NADH + 2-Inosose  (cytosol)
   Genes: WP_068492711.1 or WP_068493684.1

2. Pyruvate synthase
   CoA + Pyruvate + Ferredoxin (oxidized form 4:2) -> Acetyl-CoA + CO2 + H+ + Ferredoxin (reduced form 4:2)  (cytosol)
   Genes: WP_082915118.1

3. Pyruvate,phosphate dikinase., EC 2.7.9.1
   ATP + Phosphate + Pyruvate -> AMP + H+ + Phosphoenolpyruvate + Diphosphate  (cytosol)
   Genes: WP_068489318.1

Genes: WP_068492711.1, WP_068493684.1, WP_082915118.1, WP_068489318.1